# Nucleotide excision repair - Kaistella daneshvariae
KEGG pathway kda03420
Organism: Kaistella daneshvariae (Prokaryotes > Bacteria > Bacteroidota > Kaistella)
Derived from the reference map by orthology, which does not show that the pathway is active here.
Only part of this genome's gene assignments is listed here.
Class: Genetic Information Processing > Replication and repair

Nucleotide excision repair (NER) is a mechanism to recognize and repair bulky DNA damage caused by compounds, environmental carcinogens, and exposure to UV-light. In humans hereditary defects in the NER pathway are linked to at least three diseases: xeroderma pigmentosum (XP), Cockayne syndrome (CS), and trichothiodystrophy (TTD). The repair of damaged DNA involves at least 30 polypeptides within two different sub-pathways of NER known as transcription-coupled repair (TCR-NER) and global genome repair (GGR-NER). TCR refers to the expedited repair of lesions located in the actively transcribed strand of genes by RNA polymerase II (RNAP II). In GGR-NER the first step of damage recognition involves XPC-hHR23B complex together with XPE complex (in prokaryotes, uvrAB complex). The following steps of GGR-NER and TCR-NER are similar.

Genes:
* ligA (EIB71_10375): NAD-dependent DNA ligase LigA [K01972; EC 6.5.1.2]
* polA (EIB71_00800): DNA polymerase I [K02335; EC 2.7.7.7]
* EIB71_09310: ATP-dependent DNA helicase [K03657; EC 5.6.2.4]
* uvrA (EIB71_08005): excinuclease ABC subunit A [K03701]
* uvrA (EIB71_11425): excinuclease ABC subunit A [K03701]
* uvrB (EIB71_04080): excinuclease ABC subunit B [K03702]
* uvrC (EIB71_07430): excinuclease ABC subunit C [K03703]
* mfd (EIB71_03555): transcription-repair coupling factor [K03723; EC 5.6.2.4]
